One subsystem of EMBL GEMs Gracilibacillus ureilyticus CGMCC 1 7727, a genome-scale metabolic model of Gracilibacillus ureilyticus CGMCC 1 7727: 102 reactions and 95 genes.
The model file names no subsystems; reactions are grouped by the subsystem or pathway that their identifiers have in BiGG, VMH, KEGG or MetaCyc, so a group may be only a fragment of its pathway.

- Chorismate + L-Glutamine -> 4-amino-4-deoxychorismate + L-Glutamate in the cytosol. 4-amino-4-deoxychorismate synthase (EC 2.6.1.85), encoded by WP_089741134.1.
- 4-amino-4-deoxychorismate -> 4-Aminobenzoate + H+ + Pyruvate in the cytosol. 4-aminobenzoate synthase (EC 4.1.3.38), encoded by WP_089740713.1 or WP_089741134.1.
- Glyceraldehyde 3-phosphate + H+ + Pyruvate -> CO2 + 1-deoxy-D-xylulose 5-phosphate in the cytosol. 1-deoxy-D-xylulose 5-phosphate synthase (EC 2.2.1.7), encoded by WP_089738503.1.
- 1-deoxy-D-xylulose 5-phosphate + H+ + NADPH -> 2-C-methyl-D-erythritol 4-phosphate + NADP+ in the cytosol. 1-deoxy-D-xylulose reductoisomerase (EC 1.1.1.267), encoded by WP_089737963.1.
- 2-C-methyl-D-erythritol 4-phosphate + CTP + H+ -> 4-(cytidine 5'-diphospho)-2-C-methyl-D-erythritol + Diphosphate in the cytosol. 2-C-methyl-D-erythritol 4-phosphate cytidylyltransferase (EC 2.7.7.60), encoded by WP_089743789.1.
- 4-(cytidine 5'-diphospho)-2-C-methyl-D-erythritol + ATP -> 2-phospho-4-(cytidine 5'-diphospho)-2-C-methyl-D-erythritol + ADP + H+ in the cytosol. 4-(cytidine 5'-diphospho)-2-C-methyl-D-erythritol kinase (EC 2.7.1.148), encoded by WP_089743975.1.
- 2-phospho-4-(cytidine 5'-diphospho)-2-C-methyl-D-erythritol -> 2-C-methyl-D-erythritol 2,4-cyclodiphosphate + CMP in the cytosol. 2-C-methyl-D-erythritol 2,4-cyclodiphosphate synthase (EC 4.6.1.12), encoded by WP_089743651.1.
- 2-C-methyl-D-erythritol 2,4-cyclodiphosphate + NADH -> 1-hydroxy-2-methyl-2-(E)-butenyl 4-diphosphate + H2O + NAD+ in the cytosol. 2C-methyl-D-erythritol 2,4 cyclodiphosphate dehydratase, encoded by WP_089738615.1.
- H+ + 1-hydroxy-2-methyl-2-(E)-butenyl 4-diphosphate + NADH -> Dimethylallyl diphosphate + H2O + NAD+ in the cytosol. 1-hydroxy-2-methyl-2-(E)-butenyl 4-diphosphate reductase (dmpp) (EC 1.17.1.2), encoded by WP_089738365.1 or WP_089738624.1.
- Dimethylallyl diphosphate + Isopentenyl diphosphate -> Geranyl diphosphate + Diphosphate in the cytosol. Dimethylallyltranstransferase (EC 2.5.1.1), encoded by WP_089738507.1 or WP_089740290.1.
- Geranyl diphosphate + Isopentenyl diphosphate -> Farnesyl diphosphate + Diphosphate in the cytosol. Geranyltranstransferase (EC 2.5.1.10), encoded by WP_089738507.1 or WP_089740290.1.
- Farnesyl diphosphate + 5 Isopentenyl diphosphate -> All-trans-Octaprenyl diphosphate + 5 Diphosphate in the cytosol. Octaprenyl pyrophosphate synthase (EC 2.5.1.90), no gene assigned.
- 1,4-Dihydroxy-2-naphthoate + H+ + All-trans-Octaprenyl diphosphate -> 2-Demethylmenaquinol 8 + CO2 + Diphosphate in the cytosol. 1,4-dihydroxy-2-naphthoate octaprenyltransferase (EC 2.5.1.74), no gene assigned.
- 2-Demethylmenaquinol 8 + S-Adenosyl-L-methionine -> S-Adenosyl-L-homocysteine + H+ + Menaquinol 8 in the cytosol. S-adenosylmethione:2-demthylmenaquinole methyltransferase (menaquinone 8) (EC 2.1.1.163), encoded by WP_089739260.1 or WP_089743414.1.
- Farnesyl diphosphate + 8 Isopentenyl diphosphate -> 8 Diphosphate + Undecaprenyl diphosphate in the cytosol. Undecaprenyl diphosphate synthase (EC 2.5.1, 2.5.1.31, 2.5.1.), encoded by WP_089740416.1.
- Isopentenyl diphosphate <-> Dimethylallyl diphosphate in the cytosol. Isopentenyl-diphosphate D-isomerase (EC 5.3.3.2), encoded by WP_089739750.1.
- H+ + 1-hydroxy-2-methyl-2-(E)-butenyl 4-diphosphate + NADH -> H2O + Isopentenyl diphosphate + NAD+ in the cytosol. 1-hydroxy-2-methyl-2-(E)-butenyl 4-diphosphate reductase (ipdp) (EC 1.17.1.2), encoded by WP_089738365.1 or WP_089738624.1.
- 1-deoxy-D-xylulose 5-phosphate + NAD+ + O-Phospho-4-hydroxy-L-threonine -> CO2 + H+ + 2 H2O + NADH + Pyridoxine 5'-phosphate + Phosphate in the cytosol. Pyridoxine 5'-phosphate synthase, no gene assigned.
- O2 + Pyridoxine 5'-phosphate -> Hydrogen peroxide + Pyridoxal 5'-phosphate in the cytosol. Pyridoxine 5'-phosphate oxidase (EC 1.4.3.5), encoded by WP_089739876.1.
- D-Alanine + Pyridoxal 5'-phosphate -> Pyridoxamine 5'-phosphate + Pyruvate in the cytosol. D-alanine transaminase, no gene assigned.
- H2O + Pyridoxamine 5'-phosphate -> Phosphate + Pyridoxamine in the cytosol. Hypothetical enyme (EC 3.1.3.74), encoded by WP_089738972.1.
- ATP + Pyridoxamine -> ADP + H+ + Pyridoxamine 5'-phosphate in the cytosol. Pyridoxamine kinase (EC 2.7.1.35), no gene assigned.
- H2O + O2 + Pyridoxamine 5'-phosphate -> Hydrogen peroxide + Ammonium + Pyridoxal 5'-phosphate in the cytosol. Pyridoxamine 5'-phosphate oxidase (EC 1.4.3.5), encoded by WP_089739876.1.
- H2O + Pyridoxine 5'-phosphate -> Phosphate + Pyridoxine in the cytosol. Pyridoxine 5-phosphate phosphatase (EC 3.1.3.74), encoded by WP_089738972.1 or WP_089740024.1.
- ATP + Dihydropteroate + L-Glutamate -> ADP + 7,8-Dihydrofolate + H+ + Phosphate in the cytosol. Dihydrofolate synthase (EC 6.3.2.17), encoded by WP_089740775.1.
- 7,8-Dihydrofolate + H+ + NADPH <-> NADP+ + 5,6,7,8-Tetrahydrofolate in the cytosol. Dihydrofolate reductase (EC 1.5.1.3), encoded by WP_089738251.1.
- ATP + L-Glutamate + TRNA (Glu) -> AMP + L-Glutamyl-tRNA(Glu) + Diphosphate in the cytosol. Glutamyl-tRNA synthetase (EC 6.1.1.24), encoded by WP_089743654.1.
- L-Glutamyl-tRNA(Glu) + H+ + NADPH -> L-Glutamate 1-semialdehyde + NADP+ + TRNA (Glu) in the cytosol. Glutamyl-tRNA reductase (EC 1.2.1.70), encoded by WP_089740790.1.
- L-Glutamate 1-semialdehyde <-> 5-Amino-4-oxopentanoate in the cytosol. Glutamate-1-semialdehyde aminotransferase (EC 5.4.3.8), encoded by WP_089740393.1 or WP_089740785.1.
- 2 5-Amino-4-oxopentanoate -> H+ + 2 H2O + Porphobilinogen in the cytosol. Porphobilinogen synthase (EC 4.2.1.24), encoded by WP_089740786.1.
- H2O + 4 Porphobilinogen -> Hydroxymethylbilane + 4 Ammonium in the cytosol. Hydroxymethylbilane synthase (EC 4.3.1.8), encoded by WP_089740788.1.
- Hydroxymethylbilane -> H2O + Uroporphyrinogen III in the cytosol. Uroporphyrinogen-III synthase (EC 4.2.1.75), encoded by WP_089740787.1.
- 2 S-Adenosyl-L-methionine + Uroporphyrinogen III -> 2 S-Adenosyl-L-homocysteine + Dihydrosirohydrochlorin + H+ in the cytosol. Uroporphyrinogen methyltransferase (EC 2.1.1.107), no gene assigned.
- Dihydrosirohydrochlorin + NAD+ -> H+ + NADH + Sirohydrochlorin in the cytosol. Sirohydrochlorin dehydrogenase (NAD) (EC 1.3.1.76), encoded by WP_089742060.1.
- Fe2+ + Sirohydrochlorin -> 3 H+ + Siroheme in the cytosol. Sirohydrochlorin ferrochelatase (EC 4.99.1.4), encoded by WP_089742060.1.
- 4 H+ + Uroporphyrinogen III -> 4 CO2 + Coproporphyrinogen III in the cytosol. Uroporphyrinogen decarboxylase (uroporphyrinogen III) (EC 4.1.1.37), encoded by WP_089741269.1.
- Coproporphyrinogen III + 2 H+ + O2 -> 2 CO2 + 2 H2O + Protoporphyrinogen IX in the cytosol. Coproporphyrinogen oxidase (O2 required) (EC 1.3.3.3), encoded by WP_089738674.1.
- 1.5 O2 + Protoporphyrinogen IX -> 3 H2O + Protoporphyrin in the cytosol. Protoporphyrinogen oxidase (aerobic) (EC 1.3.3.4), encoded by WP_089741273.1 or WP_089744401.1.
- Fe2+ + Protoporphyrin -> 2 H+ + Protoheme in the cytosol. Ferrochelatase (EC 4.99.1.1), no gene assigned.
- L-Glutamate + 2-Oxo-3-hydroxy-4-phosphobutanoate <-> 2-Oxoglutarate + O-Phospho-4-hydroxy-L-threonine in the cytosol. O-Phospho-4-hydroxy-L-threonine:2-oxoglutarate aminotransferase (EC 2.6.1.52), encoded by WP_089739169.1.
- 5-Amino-6-(5'-phosphoribosylamino)uracil + H+ + NADPH -> 5-Amino-6-(5'-phosphoribitylamino)uracil + NADP+ in the cytosol. 5-amino-6-(5-phosphoribosylamino)uracil reductase (EC 1.1.1.193), encoded by WP_089739824.1 or WP_089741699.1 or (WP_089739826.1 and WP_089739829.1).
- 5-Amino-6-(5'-phosphoribitylamino)uracil + H2O -> 4-(1-D-Ribitylamino)-5-aminouracil + Phosphate in the cytosol. Pyrimidine phosphatase (EC 3.1.3.-), encoded by WP_089739826.1 and WP_089739829.1.
- 4-(1-D-Ribitylamino)-5-aminouracil + 3,4-dihydroxy-2-butanone 4-phosphate -> 6,7-Dimethyl-8-(1-D-ribityl)lumazine + 2 H2O + Phosphate in the cytosol. Riboflavin synthase (EC 2.5.1.78), encoded by WP_089739826.1 or WP_089739829.1 or (WP_089739826.1 and WP_089739829.1).
- 2 6,7-Dimethyl-8-(1-D-ribityl)lumazine -> 4-(1-D-Ribitylamino)-5-aminouracil + Riboflavin in the cytosol. Riboflavin synthase (EC 2.5.1.9), encoded by WP_089739829.1 or (WP_089739826.1 and WP_089739829.1).
- ATP + Riboflavin -> ADP + FMN + H+ in the cytosol. Riboflavin kinase (EC 2.7.1.26), encoded by WP_089737986.1.
- ATP + FMN + H+ -> FAD + Diphosphate in the cytosol. FMN adenylyltransferase (EC 2.7.7.2), encoded by WP_089737986.1.
- FMN + H+ + NADH -> Reduced FMN + NAD+ in the cytosol. FMN reductase (EC 1.5.1.42), encoded by WP_089743419.1 or WP_089743883.1.
- FMN + H+ + NADPH -> Reduced FMN + NADP+ in the cytosol. FMN reductase (EC 1.5.1.39), encoded by WP_089743419.1.
- L-Aspartate + H+ -> Beta-Alanine + CO2 in the cytosol. Aspartate 1-decarboxylase (EC 4.1.1.15), encoded by WP_089738294.1.
- Beta-Alanine + ATP + (R)-Pantoate -> AMP + H+ + (R)-Pantothenate + Diphosphate in the cytosol. Pantothenate synthase (EC 6.3.2.1), encoded by WP_089738296.1.
- ATP + (R)-Pantothenate -> D-4'-Phosphopantothenate + ADP + H+ in the cytosol. Pantothenate kinase (EC 2.7.1.33), encoded by WP_089743921.1.
- D-4'-Phosphopantothenate + CTP + L-Cysteine -> N-((R)-4-Phosphopantothenoyl)-L-cysteine + CMP + H+ + Diphosphate in the cytosol. Phosphopantothenate-cysteine ligase (EC 6.3.2.5), encoded by WP_089737790.1.
- N-((R)-4-Phosphopantothenoyl)-L-cysteine + H+ -> CO2 + Pantetheine 4'-phosphate in the cytosol. Phosphopantothenoylcysteine decarboxylase (EC 4.1.1.36), encoded by WP_089737790.1.
- ATP + H+ + Pantetheine 4'-phosphate -> Dephospho-CoA + Diphosphate in the cytosol. Pantetheine-phosphate adenylyltransferase (EC 2.7.7.3), encoded by WP_089741899.1.
- ATP + Dephospho-CoA -> ADP + CoA + H+ in the cytosol. Dephospho-CoA kinase (EC 2.7.1.24), encoded by WP_089742715.1 or WP_089743533.1.
- L-Aspartate + O2 -> H+ + Hydrogen peroxide + Iminoaspartate in the cytosol. L-aspartate oxidase (EC 1.4.3.16), encoded by WP_089740755.1.
- Dihydroxyacetone phosphate + Iminoaspartate -> 2 H2O + Phosphate + Quinolinate in the cytosol. Quinolinate synthase (EC 2.5.1.72), encoded by WP_089740753.1.
- 2 H+ + 5-Phospho-alpha-D-ribose 1-diphosphate + Quinolinate -> CO2 + Nicotinate D-ribonucleotide + Diphosphate in the cytosol. Nicotinate-nucleotide diphosphorylase (carboxylating) (EC 2.4.2.19), encoded by WP_089740754.1.
- Dethiobiotin + 2 Sulfur <-> Biotin + Hydrogen sulfide in the cytosol. Biotin synthase (EC 2.8.1.6), no gene assigned.
- Chorismate -> 4-Hydroxybenzoate + Pyruvate in the cytosol. Chorismate pyruvate lyase (EC 4.1.3.40), encoded by WP_089740988.1.
- GTP + H2O -> Cyclic pyranopterin monophosphate + Diphosphate in the cytosol. Cyclic pyranopterin monophosphate synthase (EC 4.1.99.18), encoded by WP_089740504.1 and WP_089740914.1.
- Cyclic pyranopterin monophosphate + Cu2+ + 2 MoaD Protein with thiocarboxylate -> 5 H+ + 2 MoaD Protein with carboxylate + Molybdopterin in the cytosol. Molybdopterin synthase, encoded by WP_089740906.1 and WP_089740908.1.
- ATP + H+ + MoaD Protein with carboxylate -> MoaD Protein with bound AMP + Diphosphate in the cytosol. Molybdopterin synthase sulfurylase, no gene assigned.
- IscS with bound sulfur + MoaD Protein with bound AMP + NADH -> AMP + IscS sulfur acceptor protein + MoaD Protein with thiocarboxylate + NAD+ in the cytosol. MoaD sulfuration (nadh, assumed), encoded by WP_089740723.1 and WP_089740906.1.
- L-Cysteine + IscS sulfur acceptor protein -> L-Alanine + IscS with bound sulfur in the cytosol. ISC Cysteine desulfuration, encoded by WP_089740723.1.
- ATP + H+ + Molybdopterin -> Adenylated molybdopterin + Diphosphate in the cytosol. Molybdopterin adenylyltransferase (EC 2.7.7.75), encoded by WP_089740502.1.
- Molybdenum cofactor + Adenylated molybdopterin -> AMP + Bis-molybdenum cofactor + Cu2+ in the cytosol. Bis-molybdenum cofactor synthase, encoded by WP_089740910.1.
- Bis-molybdenum cofactor + GTP + H+ -> Bis-molybdopterin mono-guanine dinucleotide + Diphosphate in the cytosol. Bis-molybdopterin guanine dinucleotide synthase (single GDP), encoded by WP_089740898.1.
- Bis-molybdopterin mono-guanine dinucleotide + GTP + H+ -> Bis-molybdopterin guanine dinucleotide + Diphosphate in the cytosol. Bis-molybdopterin guanine dinucleotide synthase, encoded by WP_089740898.1.
- 2 H+ + Molybdate + Adenylated molybdopterin -> AMP + Cu2+ + H2O + Molybdenum cofactor in the cytosol. Molybdenum cofactor synthase, encoded by WP_089740910.1.
- D-Ribulose 5-phosphate -> 3,4-dihydroxy-2-butanone 4-phosphate + Formate + H+ in the cytosol. 3,4-Dihydroxy-2-butanone-4-phosphate synthase (EC 4.1.99.12), encoded by WP_089739828.1 or WP_089741701.1.
- D-Erythrose 4-phosphate + H2O + NAD+ <-> 4-Phospho-D-erythronate + 2 H+ + NADH in the cytosol. Erythrose 4-phosphate dehydrogenase (EC 1.2.1.72), no gene assigned.
- 4-Phospho-D-erythronate + NAD+ <-> H+ + NADH + 2-Oxo-3-hydroxy-4-phosphobutanoate in the cytosol. Erythronate 4-phosphate (4per) dehydrogenase (EC 1.1.1.290), no gene assigned.
- Oxidized glutathione + H+ + NADPH <-> 2 Reduced glutathione + NADP+ in the cytosol. Glutathione oxidoreductase (EC 1.8.1.7), no gene assigned.
- GTP + H2O -> 2-Amino-4-hydroxy-6-(erythro-1,2,3-trihydroxypropyl)dihydropteridine triphosphate + Formate + H+ in the cytosol. GTP cyclohydrolase I (EC 3.5.4.16), encoded by WP_089738119.1 or WP_089739172.1.
- 2-Amino-4-hydroxy-6-(erythro-1,2,3-trihydroxypropyl)dihydropteridine triphosphate + H2O -> Dihydroneopterin monophosphate + H+ + Diphosphate in the cytosol. Dihydroneopterin triphosphate pyrophosphatase (EC 3.6.1.67), encoded by WP_089738390.1 or WP_089740539.1 or WP_089740562.1 or WP_089742113.1 or WP_089742461.1.
- Dihydroneopterin monophosphate + H2O -> Dihydroneopterin + Phosphate in the cytosol. Dihydroneopterin monophosphate dephosphorylase (EC 3.6.1.-), encoded by WP_089738390.1 or WP_089740539.1.
- ATP + GTP -> AMP + Guanosine 3'-diphosphate 5'-triphosphate + H+ in the cytosol. GTP diphosphokinase (EC 2.7.6.5), encoded by WP_089740731.1 or WP_089741379.1.
- Guanosine 3'-diphosphate 5'-triphosphate + H2O -> GTP + Diphosphate in the cytosol. Guanosine 3'-diphosphate 5'-triphosphate 3'-diphosphatase (EC 3.1.7.2), no gene assigned.
- 4-Methyl-5-(2-hydroxyethyl)-thiazole + ATP -> 4-Methyl-5-(2-phosphoethyl)-thiazole + ADP + H+ in the cytosol. Hydroxyethylthiazole kinase (EC 2.7.1.50), encoded by WP_089739791.1.
- 2-Methyl-4-amino-5-hydroxymethylpyrimidine diphosphate + 4-Methyl-5-(2-phosphoethyl)-thiazole + H+ -> Diphosphate + Thiamin monophosphate in the cytosol. Thiamine-phosphate diphosphorylase (EC 2.5.1.3), encoded by WP_089739793.1.
- ATP + Thiamin monophosphate -> ADP + Thiamine diphosphate in the cytosol. Thiamine-phosphate kinase (EC 2.7.4.16), encoded by WP_089744079.1.
- H2O + Thiamine diphosphate -> H+ + Phosphate + Thiamin monophosphate in the cytosol. Thiamin pyrophosphatase (EC 3.6.1.15), encoded by WP_089744350.1.
- 2 H2O + Thiamine diphosphate -> H+ + 2 Phosphate + Thiamin in the cytosol. Acidphosphatase (EC 3.1.3.2), no gene assigned.
- 4-Amino-5-hydroxymethyl-2-methylpyrimidine + ATP -> 4-Amino-2-methyl-5-phosphomethylpyrimidine + ADP + H+ in the cytosol. Hydroxymethylpyrimidine kinase (ATP) (EC 2.7.1.49), encoded by WP_089739788.1 or WP_089739798.1.
- 4-Amino-2-methyl-5-phosphomethylpyrimidine + ATP -> 2-Methyl-4-amino-5-hydroxymethylpyrimidine diphosphate + ADP in the cytosol. Phosphomethylpyrimidine kinase (EC 2.7.4.7), encoded by WP_089739788.1 or WP_089739798.1.
- 2-Methyl-4-amino-5-hydroxymethylpyrimidine diphosphate + H2O -> 4-Amino-2-methyl-5-phosphomethylpyrimidine + H+ + Phosphate in the cytosol. 2-Methyl-4-amino-5-hydroxymethylpyrimidine diphosphatase, encoded by WP_089739955.1 or WP_089740335.1 or WP_089744350.1.
- Chorismate <-> Isochorismate in the cytosol. Isochorismate synthase (EC 5.4.4.2), encoded by WP_089742127.1.
- 3-Methyl-2-oxobutanoate + H2O + 5,10-Methylenetetrahydrofolate -> 2-Dehydropantoate + 5,6,7,8-Tetrahydrofolate in the cytosol. 3-methyl-2-oxobutanoate hydroxymethyltransferase (EC 2.1.2.11), encoded by WP_089738298.1.
- 2-Dehydropantoate + H+ + NADPH -> NADP+ + (R)-Pantoate in the cytosol. 2-dehydropantoate 2-reductase (EC 1.1.1.169), encoded by WP_089741066.1 or WP_089742023.1.
- H2O + NAD+ -> AMP + 2 H+ + NMN in the cytosol. NAD diphosphatase (EC 3.6.1.9), encoded by WP_089740520.1.
- ATP + H+ + NMN -> NAD+ + Diphosphate in the cytosol. Nicotinamide-nucleotide adenylyltransferase (EC 2.7.7.18), encoded by WP_089740695.1.
- ATP + NAD+ -> ADP + H+ + NADP+ in the cytosol. NAD kinase (EC 2.7.1.23), encoded by WP_089741381.1.
- ATP + Deamino-NAD+ + Ammonium -> AMP + H+ + NAD+ + Diphosphate in the cytosol. NAD synthase (nh3) (EC 6.3.1.5), encoded by WP_089739658.1.
- H2O + NMN -> Phosphate + N Ribosylnicotinamide C11H15N2O5 in the extracellular space. Nmn hydrolysis (EC 3.1.3.5), encoded by WP_089738886.1.
- H2O + Nicotinamide -> Nicotinate + Ammonium in the cytosol. Nicotinamidase (EC 3.5.1.19), encoded by WP_089739654.1 or WP_089743277.1 or WP_089744107.1.
- ATP + Pyridoxal -> ADP + H+ + Pyridoxal 5'-phosphate in the cytosol. Pyridoxal kinase (EC 2.7.1.35), no gene assigned.
- 2-Succinyl-6-hydroxy-2,4-cyclohexadiene-1-carboxylate -> H2O + O-Succinylbenzoate in the cytosol. O-succinylbenzoate-CoA synthase (EC 4.2.1.113), encoded by WP_089741451.1.
- ATP + CoA + O-Succinylbenzoate -> AMP + Diphosphate + O-Succinylbenzoyl-CoA in the cytosol. O-succinylbenzoate-CoA ligase (EC 6.2.1.26), encoded by WP_089742151.1.
- O-Succinylbenzoyl-CoA -> CoA + 1,4-Dihydroxy-2-naphthoate in the cytosol. Naphthoate synthase (EC 4.1.3.36), encoded by WP_089742121.1.
- 2 [4Fe-4S] iron-sulfur cluster + 2 H+ + Hydrogen peroxide -> 2 [3Fe-4S] damaged iron-sulfur cluster + 2 Fe3+ + 2 H2O in the cytosol. Iron-sulfur cluster damage (peroxide, spontaneous), spontaneous (no gene).
- [3Fe-4S] damaged iron-sulfur cluster + Fe2+ -> [4Fe-4S] iron-sulfur cluster in the cytosol. Iron-sulfur cluster repair, encoded by WP_089740558.1.

Subsystem: Cofactor and Prosthetic Group Biosynthesis